Cholesterol biosynthesis I

Organism: Oryza sativa Indica Group
Source: Plant Reactome R-OSI-1119559; GO: obsolete cholesterol biosynthetic process via lathosterol (GO:0033490)

Inferred computationally, by protein orthology, from the curated rice pathway; names of forms and residue numbers follow that pathway's proteins.

Part of: Fatty acid and lipid metabolism

Steps, following the curated links (steps without a link are placed after those that make their inputs):

Step 1. 4,4-dimethyl-5alpha-cholesta-8,24-dien-3-beta-ol+NAD(P)H+O2->4alpha-hydroxymethyl-4beta-methyl-5alpha-cholesta-8,24-dien-3beta-ol+NAD(P)++H2O
Equation: 4,4-dimethyl-5alpha-cholesta-8,24-dien-3-beta-ol + NAD(P)H + O2 -> 4alpha-hydroxymethyl-4beta-methyl-5alpha-cholesta-8,24-dien-3beta-ol + NAD(P)+ + H2O
Compartment: cytosol
Where:
  NAD(P)H = any of NADH, NADPH
  NAD(P)+ = any of NAD+, NADP+
Followed by: step 2

Step 2. 4alpha-hydroxymethyl-4beta-methyl-5alpha-cholesta-8,24-dien-3beta-ol+NAD(P)H+O2->4alpha-formyl-4beta-methyl-5alpha-cholesta-8,24-dien-3beta-ol+NAD(P)++H2O
Equation: 4alpha-hydroxymethyl-4beta-methyl-5alpha-cholesta-8,24-dien-3beta-ol + O2 + NAD(P)H -> 4alpha-formyl-4beta-methyl-5alpha-cholesta-8,24-dien-3beta-ol + NAD(P)+ + 2 H2O
Compartment: cytosol
Followed by: step 3

Step 3. 4alpha-formyl-4beta-methyl-5alpha-cholesta-8,24-dien-3beta-ol+NAD(P)H+O2->4alpha-carboxy-4beta-methyl-5alpha-cholesta-8,24-dien-3beta-ol+NAD(P)++H2O
Equation: 4alpha-formyl-4beta-methyl-5alpha-cholesta-8,24-dien-3beta-ol + NAD(P)H + O2 -> 4alpha-carboxy-4beta-methyl-5alpha-cholesta-8,24-dien-3beta-ol + NAD(P)+ + H2O
Compartment: cytosol
Catalyst: Methylsterol monooxygenase, C-4 methylsterol oxidase activity (EC 1.14.18.9)
Where:
  Methylsterol monooxygenase = any of GL1-11, BGIOSGA024996

Step 4. 4-alpha-methyl zymosterol+NAD(P)H+O2->4alpha-hydroxymethyl-5alpha-cholesta-8,24-dien-3beta-ol+NAD(P)++H2O
Equation: 4-alpha-methyl zymosterol + NAD(P)H + O2 -> 4alpha-hydroxymethyl-5alpha-cholesta-8,24-dien-3beta-ol + NAD(P)+ + H2O
Compartment: cytosol
Followed by: step 5

Step 5. 4alpha-hydroxymethyl-5alpha-cholesta-8,24-dien-3beta-ol+NAD(P)H+O2->4alpha-formyl-5alpha-cholesta-8,24-dien-3beta-ol+NAD(P)++H2O
Equation: 4alpha-hydroxymethyl-5alpha-cholesta-8,24-dien-3beta-ol + NAD(P)H + O2 -> 4alpha-formyl-5alpha-cholesta-8,24-dien-3beta-ol + NAD(P)+ + 2 H2O
Compartment: cytosol
Followed by: step 6

Step 6. 4alpha-formyl-5alpha-cholesta-8,24-dien-3beta-ol+NAD(P)H+O2->4alpha-carboxy-5alpha-cholesta-8,24-dien-3beta-ol+NAD(P)++H2O
Equation: 4alpha-formyl-5alpha-cholesta-8,24-dien-3beta-ol + NAD(P)H + O2 -> 4alpha-carboxy-5alpha-cholesta-8,24-dien-3beta-ol + NAD(P)+ + H2O
Compartment: cytosol

Step 7. Farnesyl-diphosphate farnesyltransferase
Equation: FAPP -> PPi + PSQPP
Compartment: cytosol
Catalyst: Squalene synthase, obsolete farnesyl-diphosphate farnesyltransferase activity (EC 2.5.1.21)
Where:
  FAPP = 2-trans,6-trans-farnesyl diphosphate(3-)
  PSQPP = presqualene diphosphate
  Squalene synthase = any of BGIOSGA025344, BGIOSGA013765
Followed by: step 8

Step 8. presqualene diphosphate+NAD(P)H->squalene+NAD(P)++diphosphate
Equation: PSQPP + NAD(P)H -> SQNE + NAD(P)+ + PPi
Compartment: cytosol
Catalyst: Squalene synthase, obsolete farnesyl-diphosphate farnesyltransferase activity (EC 2.5.1.21)
Where:
  SQNE = squalene

Step 9. zymosterol->5alpha-cholesta-7,24-dien-3beta-ol
Equation: ZSOL -> 5alpha-cholesta-7,24-dien-3beta-ol
Compartment: cytosol
Catalyst: BGIOSGA002561, cholestenol delta-isomerase activity (EC 5.3.3.5)
Where:
  ZSOL = zymosterol

Participating genes (5): BGIOSGA002561, BGIOSGA013765, BGIOSGA024996, BGIOSGA025344, GL1-11